EMBL GEMs Thiolapillus brandeum Hiromi 1: Lipopolysaccharide Biosynthesis / Recycling
Organism: Thiolapillus brandeum Hiromi 1
41 reactions and 22 genes.
The model file names no subsystems; reactions are grouped by the subsystem or pathway that their identifiers have in BiGG, VMH, KEGG or MetaCyc, so a group may be only a fragment of its pathway.

1. 3-deoxy -D-manno-octulosonic -acid 8-phosphate synthase (KDOPS), EC 2.5.1.55
   D-Arabinose 5-phosphate + H2O + Phosphoenolpyruvate -> 3-Deoxy-D-manno-octulosonate 8-phosphate + Phosphate  (cytosol)
   Genes: WP_041067581.1

2. 3-deoxy-manno-octulosonate-8-phosphatase (KDOPP), EC 3.1.3.45
   H2O + 3-Deoxy-D-manno-octulosonate 8-phosphate -> 3-Deoxy-D-manno-2-octulosonate + Phosphate  (cytosol)
   Genes: WP_041065010.1

3. 3-deoxy-manno-octulosonate cytidylyltransferase (KDOCT2), EC 2.7.7.38
   CTP + 3-Deoxy-D-manno-2-octulosonate -> CMP-3-deoxy-D-manno-octulosonate + Diphosphate  (cytosol)
   Genes: WP_041067378.1

4. 3-deoxy-D-manno-octulosonic acid transferase (MOAT), EC 2.4.99.12
   CMP-3-deoxy-D-manno-octulosonate + 2,3,2'3'-Tetrakis(beta-hydroxymyristoyl)-D-glucosaminyl-1,6-beta-D-glucosamine 1,4'-bisphosphate -> CMP + H+ + KDO-lipid IV(A)  (cytosol)
   Genes: WP_041064312.1

5. 3-deoxy-D-manno-octulosonic acid transferase (MOAT2), EC 2.4.99.13
   CMP-3-deoxy-D-manno-octulosonate + KDO-lipid IV(A) -> CMP + H+ + KDO(2)-lipid IV(A)  (cytosol)
   Genes: WP_041064312.1

6. Endotoxin Synthesis (lauroyl transferase) (EDTXS1), EC 2.3.1.241
   Dodecanoyl-ACP (n-C12:0ACP) + KDO(2)-lipid IV(A) -> Acyl carrier protein + KDO(2)-lipid IV(A) with laurate  (cytosol)
   Genes: WP_041064300.1 or WP_041068115.1

7. UDP-N-acetylglucosamine acyltransferase (UAGAAT), EC 2.3.1.129
   (R)-3-Hydroxytetradecanoyl-[acyl-carrier protein] + UDP-N-acetyl-D-glucosamine <-> Acyl carrier protein + UDP-3-O-(3-hydroxytetradecanoyl)-N-acetylglucosamine  (cytosol)
   Genes: WP_041066549.1 or (WP_041066549.1 and WP_041067078.1)

8. UDP-3-O-acetylglucosamine deacetylase (UHGADA), EC 3.5.1.108
   H2O + UDP-3-O-(3-hydroxytetradecanoyl)-N-acetylglucosamine -> Acetate + UDP-3-O-(3-hydroxytetradecanoyl)-D-glucosamine  (cytosol)
   Genes: WP_041065277.1

9. UDP-3-O-(3-hydroxymyristoyl)glucosamine acyltransferase (U23GAAT), EC 2.3.1.191
   (R)-3-Hydroxytetradecanoyl-[acyl-carrier protein] + UDP-3-O-(3-hydroxytetradecanoyl)-D-glucosamine -> Acyl carrier protein + H+ + UDP-2,3-bis(3-hydroxytetradecanoyl)glucosamine  (cytosol)
   Genes: WP_041066547.1

10. Lipid A disaccaride synthase (LPADSS), EC 2.4.1.182
   2,3-Bis(3-hydroxytetradecanoyl)-beta-D-glucosaminyl 1-phosphate + UDP-2,3-bis(3-hydroxytetradecanoyl)glucosamine -> H+ + Lipid A Disaccharide + UDP  (cytosol)
   Genes: WP_041066551.1

11. Tetraacyldisaccharide 4'kinase (TDSK), EC 2.7.1.130
   ATP + Lipid A Disaccharide -> ADP + H+ + 2,3,2'3'-Tetrakis(beta-hydroxymyristoyl)-D-glucosaminyl-1,6-beta-D-glucosamine 1,4'-bisphosphate  (cytosol)
   Genes: WP_041067384.1

12. UDP-sugar hydrolase (USHD), EC 3.6.1.54
   H2O + UDP-2,3-bis(3-hydroxytetradecanoyl)glucosamine -> 2 H+ + 2,3-Bis(3-hydroxytetradecanoyl)-beta-D-glucosaminyl 1-phosphate + UMP  (cytosol)
   Genes: WP_041066876.1

13. Endotoxin Synthesis (myristoyl transferase) (EDTXS2), EC 2.3.1.243
   KDO(2)-lipid IV(A) with laurate + Myristoyl-ACP (n-C14:0ACP) -> Acyl carrier protein + KDO(2)-lipid (A)  (cytosol)

14. Heptosyltransferase I (LPS core synthesis) (HEPT1), EC 2.4
   ADP-L-glycero-D-manno-heptose + KDO(2)-lipid (A) -> ADP + H+ + Heptosyl-kdo2-lipidA  (cytosol)
   Genes: WP_041071469.1

15. Heptosyltransferase II (LPS core synthesis) (HEPT2), EC 2
   ADP-L-glycero-D-manno-heptose + Heptosyl-kdo2-lipidA -> ADP + H+ + Heptosyl-heptosyl-kdo2-lipidA  (cytosol)
   Genes: WP_052470307.1

16. LPS heptose kinase I (LPS core synthesis) (HEPK1)
   ATP + Heptosyl-heptosyl-kdo2-lipidA -> ADP + H+ + Phospho-heptosyl-heptosyl-kdo2-lipidA  (cytosol)
   Genes: WP_041069678.1

17. Heptosyltransferase III (LPS core synthesis) (HEPT3)
   ADP-L-glycero-D-manno-heptose + Phospho-heptosyl-heptosyl-kdo2-lipidA -> ADP + H+ + Heptosyl-phospho-heptosyl-heptosyl-kdo2-lipidA  (cytosol)

18. LPS heptose kinase II (LPS core synthesis) (HEPK2)
   ATP + Heptosyl-phospho-heptosyl-heptosyl-kdo2-lipidA -> ADP + H+ + Phospho-heptosyl-phospho-heptosyl-heptosyl-kdo2-lipidA  (cytosol)

19. 3-deoxy-D-manno-octulosonic acid transferase III (LPS core biosynthesis) (MOAT3C)
   CMP-3-deoxy-D-manno-octulosonate + Phospho-heptosyl-phospho-heptosyl-heptosyl-kdo2-lipidA -> CMP + H+ + Kdo-phospho-heptosyl-phospho-heptosyl-heptosyl-kdo2-lipidA  (cytosol)

20. Rhamnosyltransferase I (LPS core biosynthesis) (RHAT1)
   DTDP-L-rhamnose + Kdo-phospho-heptosyl-phospho-heptosyl-heptosyl-kdo2-lipidA -> DTDP + H+ + Inner core oligosaccharide lipid A (E coli)  (cytosol)

21. Glucosyltransferase I (LPS core synthesis) (GLCTR1)
   Inner core oligosaccharide lipid A (E coli) + UDPglucose -> Glucosyl-inner core oligosaccharide lipid A + H+ + UDP  (cytosol)
   Genes: WP_041069680.1

22. Galactosyltransferase I (LPS core synthesis) (GALT1)
   Glucosyl-inner core oligosaccharide lipid A + UDPglucose -> Galactosyl-glucosyl-inner core oligosaccharide lipid A + H+ + UDP  (cytosol)
   Genes: WP_041065315.1

23. Glucosyltransferase II (LPS core synthesis) (GLCTR2)
   Galactosyl-glucosyl-inner core oligosaccharide lipid A + UDPglucose -> Glucosyl-galactosyl-glucosyl-inner core oligosaccharide lipid A + H+ + UDP  (cytosol)

24. Glucosyltransferase III (LPS core synthesis) (GLCTR3)
   Glucosyl-galactosyl-glucosyl-inner core oligosaccharide lipid A + UDPglucose -> Glucosyl-glucosyl-galactosyl-glucosyl-inner core oligosaccharide lipid A + H+ + UDP  (cytosol)

25. Heptosyltransferase IV (LPS core synthesis) (HEPT4), EC 2.4.1.56
   ADP-L-glycero-D-manno-heptose + Glucosyl-glucosyl-galactosyl-glucosyl-inner core oligosaccharide lipid A -> ADP + Core oligosaccharide lipid A + H+  (cytosol)

26. Core oligosaccharide lipid A transport via ABC system (periplasm) (COLIPAabcpp)
   ATP [cytosol] + Core oligosaccharide lipid A [cytosol] + H2O [cytosol] -> ADP [cytosol] + H+ [cytosol] + Phosphate [cytosol] + Core oligosaccharide lipid A [periplasm]
   Genes: WP_052469748.1

27. Core oligosaccharide lipid A transport via vector (periplasm to extracellular) (COLIPAtex)
   Core oligosaccharide lipid A [periplasm] -> Core oligosaccharide lipid A [extracellular space]

28. Lipid A transport via ABC system (periplasm) (LIPAabcpp)
   ATP [cytosol] + H2O [cytosol] + KDO(2)-lipid (A) [cytosol] -> ADP [cytosol] + H+ [cytosol] + Phosphate [cytosol] + KDO(2)-lipid (A) [periplasm]
   Genes: WP_041068870.1 or WP_052469748.1

29. Lipid A transport via ABC system (periplasm to extracellular) (LIPAabctex)
   ATP [cytosol] + H2O [cytosol] + KDO(2)-lipid (A) [periplasm] -> ADP [cytosol] + H+ [cytosol] + Phosphate [cytosol] + KDO(2)-lipid (A) [extracellular space]

30. Phosphoethanolamine transferase (c-C16:1) (PETNT161pp)
   KDO(2)-lipid (A) + Phosphatidylethanolamine (dihexadec-9enoyl, n-C16:1) -> 1,2-Diacyl-sn-glycerol (dihexadec-9-enoyl, n-C16:1) + Phosphoethanolamine KDO(2)-lipid (A)  (periplasm)

31. Phosphoethanolamine lipid A transport via vector (periplasm to extracellular) (ENLIPAtex)
   Phosphoethanolamine KDO(2)-lipid (A) [periplasm] -> Phosphoethanolamine KDO(2)-lipid (A) [extracellular space]

32. Phosphoethanolamine transferase (c-C16:1) (PETNT181pp)
   KDO(2)-lipid (A) + Phosphatidylethanolamine (dioctadec-11-enoyl, n-C18:1) -> 1,2-Diacyl-sn-glycerol (dioctadec-11-enoyl, n-C18:1) + Phosphoethanolamine KDO(2)-lipid (A)  (periplasm)

33. Endotoxin Synthesis (palmitoleoyl ACP) (EDTXS3)
   Cis-hexadec-9-enoyl-[acyl-carrier protein] (n-C16:1) + KDO(2)-lipid IV(A) -> Acyl carrier protein + KDO(2)-lipid IV(A) with palmitoleoyl  (cytosol)
   Genes: WP_041064300.1

34. Endotoxin Synthesis (myristoyl transferase) (EDTXS4)
   KDO(2)-lipid IV(A) with palmitoleoyl + Myristoyl-ACP (n-C14:0ACP) -> Acyl carrier protein + Cold adapted KDO(2)-lipid (A)  (cytosol)

35. Lipid (cold) A transport via ABC system (periplasm) (LIPACabcpp)
   ATP [cytosol] + H2O [cytosol] + Cold adapted KDO(2)-lipid (A) [cytosol] -> ADP [cytosol] + H+ [cytosol] + Phosphate [cytosol] + Cold adapted KDO(2)-lipid (A) [periplasm]
   Genes: WP_052469748.1

36. Cold lipid A transport via vector (periplasm to extracellular) (CLIPAtex)
   Cold adapted KDO(2)-lipid (A) [periplasm] -> Cold adapted KDO(2)-lipid (A) [extracellular space]

37. Sedoheptulose 7-phosphate isomerase (S7PI), EC 5.3.1.28
   Sedoheptulose 7-phosphate -> D-Glycero-D-manno-heptose 7-phosphate  (cytosol)
   Genes: WP_041065231.1

38. D-glycero-D-manno-heptose 7-phosphate kinase (GMHEPK)
   ATP + D-Glycero-D-manno-heptose 7-phosphate -> ADP + D-Glycero-D-manno-heptose 1,7-bisphosphate + H+  (cytosol)
   Genes: WP_052469750.1

39. D-glycero-D-manno-heptose 1,7-bisphosphate phosphatase (GMHEPPA)
   D-Glycero-D-manno-heptose 1,7-bisphosphate + H2O -> D-Glycero-D-manno-heptose 1-phosphate + Phosphate  (cytosol)

40. D-glycero-D-manno-hepose 1-phosphate adenyltransferase (GMHEPAT), EC 2.7.7.70
   ATP + D-Glycero-D-manno-heptose 1-phosphate + H+ -> ADP-D-glycero-D-manno-heptose + Diphosphate  (cytosol)
   Genes: WP_052469750.1

41. ADP-D-glycero-D-manno-heptose epimerase (AGMHE), EC 5.1.3.20
   ADP-D-glycero-D-manno-heptose -> ADP-L-glycero-D-manno-heptose  (cytosol)

Genes: WP_052469748.1, WP_041064300.1, WP_041068115.1, WP_041065315.1, WP_041069680.1, WP_052469750.1, WP_041069678.1, WP_041071469.1, WP_052470307.1, WP_041067378.1, WP_041065010.1, WP_041067581.1, WP_041068870.1, WP_041066551.1, WP_041064312.1, WP_041065231.1, WP_041067384.1, WP_041066547.1, WP_041066549.1, WP_041067078.1, WP_041065277.1, WP_041066876.1